Regulon: AALP_AA1G100000 targets
Species: Arabis alpina
Database: PlantRegMap
Method: promoter scan with the factor's binding motif, no further support

Genes with the motif in their promoter (528):
AALP_AAs65278U000100 AALP_AA1G070900 AALP_AA1G183200 AALP_AAs62136U000100 AALP_AA7G236400 AALP_AAs75054U000200 AALP_AA8G335800 AALP_AA4G080500 AALP_AA5G120500 AALP_AA8G212100 AALP_AA6G211200 AALP_AA7G043300 AALP_AA8G280600 AALP_AAs47082U000100 AALP_AA3G198800 AALP_AA5G067000 AALP_AA5G177700 AALP_AA7G145100 AALP_AA2G063800 AALP_AA2G105600 AALP_AA7G181200 AALP_AA3G196100 AALP_AAs55754U000100 AALP_AA4G237400 AALP_AA3G207200
AALP_AA3G231600 AALP_AA3G064600 AALP_AA1G192100 AALP_AA8G346000 AALP_AA2G006600 AALP_AA7G139900 AALP_AA3G313500 AALP_AA5G288200 AALP_AA3G263500 AALP_AA3G044200 AALP_AA6G251700 AALP_AA1G267100 AALP_AA8G197100 AALP_AA4G076500 AALP_AA7G088700 AALP_AA3G131700 AALP_AA8G315600 AALP_AAs65278U000300 AALP_AA3G371500 AALP_AA6G332100 AALP_AAs61898U000100 AALP_AA5G238000 AALP_AA7G082700 AALP_AA6G246000 AALP_AA6G211500
AALP_AA3G320200 AALP_AA8G503200 AALP_AA1G000100 AALP_AA5G142400 AALP_AA8G272600 AALP_AA2G203000 AALP_AA8G098400 AALP_AA2G133200 AALP_AAs53678U000100 AALP_AA6G024000 AALP_AA5G085600 AALP_AA5G208900 AALP_AA1G119100 AALP_AA8G347600 AALP_AA5G104100 AALP_AA6G204000 AALP_AA1G137000 AALP_AA7G091100 AALP_AA1G331500 AALP_AAs72137U000100 AALP_AA6G121600 AALP_AA1G025000 AALP_AAs59170U000100 AALP_AA8G502800 AALP_AAs66709U000100
AALP_AA4G146300 AALP_AA3G015600 AALP_AA5G105600 AALP_AA1G327200 AALP_AA5G168500 AALP_AA2G164600 AALP_AA4G189300 AALP_AA5G044100 AALP_AAs71127U000200 AALP_AA1G247600 AALP_AA2G174000 AALP_AA8G329800 AALP_AA7G227800 AALP_AA7G102600 AALP_AA8G162300 AALP_AA2G239000 AALP_AAs50104U000100 AALP_AA8G358900 AALP_AA8G504000 AALP_AAs64980U000100 AALP_AAs41118U000100 AALP_AA1G271700 AALP_AA7G180400 AALP_AA2G116600 AALP_AA4G013200
AALP_AA8G363200 AALP_AAs51418U000400 AALP_AA5G038800 AALP_AA7G021000 AALP_AAs73675U000500 AALP_AA5G155400 AALP_AA8G205600 AALP_AA8G478100 AALP_AA7G169200 AALP_AA5G144100 AALP_AA4G215800 AALP_AA2G048100 AALP_AAs61551U000400 AALP_AAs68488U000700 AALP_AA2G175800 AALP_AA4G092200 AALP_AA3G138800 AALP_AA6G178600 AALP_AA5G278700 AALP_AA4G238900 AALP_AA3G289500 AALP_AA7G201500 AALP_AA6G217000 AALP_AA8G302700 AALP_AA2G003600
AALP_AA8G039400 AALP_AA5G181100 AALP_AA2G009700 AALP_AAs40079U000100 AALP_AA7G020300 AALP_AA7G148800 AALP_AA6G093000 AALP_AA6G113800 AALP_AA2G147900 AALP_AA5G198400 AALP_AA3G207800 AALP_AA4G013100 AALP_AA8G333100 AALP_AA8G389500 AALP_AA8G051500 AALP_AA8G223000 AALP_AA4G146400 AALP_AA4G057700 AALP_AA3G307500 AALP_AAs40879U000100 AALP_AA8G275300 AALP_AA6G117400 AALP_AA1G010400 AALP_AA7G105300 AALP_AA5G279100
AALP_AA1G199100 AALP_AAs46504U000200 AALP_AA3G192700 AALP_AA2G165000 AALP_AA7G157700 AALP_AAs56901U000100 AALP_AA6G323200 AALP_AA3G227100 AALP_AA3G265100 AALP_AA6G228700 AALP_AA4G167800 AALP_AAs50735U001000 AALP_AA3G192600 AALP_AA8G248100 AALP_AA1G274100 AALP_AAs75002U000100 AALP_AA4G000500 AALP_AA3G291500 AALP_AAs68278U000100 AALP_AA6G120200 AALP_AA6G244700 AALP_AA4G160900 AALP_AA5G072600 AALP_AA2G105200 AALP_AA7G064500
AALP_AA7G102700 AALP_AA7G204400 AALP_AA2G150200 AALP_AA2G027500 AALP_AA8G492400 AALP_AA1G194800 AALP_AA7G157100 AALP_AA7G015800 AALP_AA8G125700 AALP_AA3G301700 AALP_AA8G300900 AALP_AA3G157100 AALP_AA8G343500 AALP_AA4G076600 AALP_AA8G199400 AALP_AA4G273200 AALP_AA4G035900 AALP_AA4G061300 AALP_AA3G207900 AALP_AA5G095900 AALP_AA5G059600 AALP_AAs44436U000100 AALP_AA7G084000 AALP_AA4G132900 AALP_AA8G006300
AALP_AA6G358500 AALP_AA3G172600 AALP_AA6G282000 AALP_AA7G120200 AALP_AA5G144500 AALP_AA3G026900 AALP_AA8G301500 AALP_AA5G153600 AALP_AA7G269200 AALP_AA6G238800 AALP_AAs65069U000100 AALP_AA6G141800 AALP_AA5G289200 AALP_AA8G305400 AALP_AA2G231100 AALP_AAs47067U000300 AALP_AA3G139000 AALP_AA8G192000 AALP_AA4G049200 AALP_AA2G046100 AALP_AA6G094300 AALP_AAs65924U000100 AALP_AA6G232900 AALP_AA4G222600 AALP_AA3G158300
AALP_AA1G015500 AALP_AA8G473400 AALP_AA2G098100 AALP_AA1G093800 AALP_AAs39079U000100 AALP_AA2G103900 AALP_AA2G109700 AALP_AA3G165500 AALP_AA8G312200 AALP_AA7G145200 AALP_AAs41929U000200 AALP_AAs60289U000100 AALP_AAs66525U000100 AALP_AA3G078500 AALP_AA1G320400 AALP_AA8G333300 AALP_AA8G232600 AALP_AAs49431U000100 AALP_AA1G208800 AALP_AA7G160100 AALP_AA6G089800 AALP_AA1G277100 AALP_AA2G245900 AALP_AA6G054800 AALP_AA5G214500
AALP_AA7G055000 AALP_AA5G087300 AALP_AAs65400U000600 AALP_AAs49431U000200 AALP_AAs67976U000100 AALP_AA5G240300 AALP_AA5G086000 AALP_AA8G004200 AALP_AA3G288900 AALP_AA5G088000 AALP_AA2G040400 AALP_AA6G322800 AALP_AA4G080600 AALP_AA4G034600 AALP_AA4G099600 AALP_AA8G200500 AALP_AA5G212100 AALP_AA8G036100 AALP_AA5G153200 AALP_AA4G091900 AALP_AA2G090200 AALP_AA2G141000 AALP_AA8G347500 AALP_AA4G206600 AALP_AA4G101000
AALP_AA8G465100 AALP_AA7G141000 AALP_AA3G154500 AALP_AA4G001500 AALP_AA2G244800 AALP_AA2G060300 AALP_AA3G311100 AALP_AA7G200800 AALP_AA1G095600 AALP_AA4G002800 AALP_AAs55710U000100 AALP_AA3G023900 AALP_AA2G012900 AALP_AA4G273300 AALP_AA1G269400 AALP_AA5G198900 AALP_AA4G002700 AALP_AA5G198800 AALP_AA7G089400 AALP_AA8G102900 AALP_AA3G159200 AALP_AA8G023200 AALP_AA4G099100 AALP_AA8G394600 AALP_AA2G185300
AALP_AA1G333500 AALP_AA6G095000 AALP_AA6G174900 AALP_AA4G186500 AALP_AA8G026900 AALP_AA8G293600 AALP_AA8G180800 AALP_AA3G274400 AALP_AA2G029400 AALP_AA1G348500 AALP_AA3G264300 AALP_AA4G228700 AALP_AA8G510100 AALP_AA7G001500 AALP_AA6G248900 AALP_AA7G199500 AALP_AA1G170000 AALP_AA4G049300 AALP_AAs40079U000200 AALP_AAs46213U000100 AALP_AA5G113900 AALP_AA8G083800 AALP_AA8G495100 AALP_AA8G062600 AALP_AA3G231500
AALP_AA6G332300 AALP_AA5G087400 AALP_AA4G106600 AALP_AAs69744U000100 AALP_AA6G264300 AALP_AA1G318100 AALP_AAs63960U000100 AALP_AA7G271000 AALP_AA8G067600 AALP_AA1G254800 AALP_AAs39144U000100 AALP_AA5G261000 AALP_AA5G172900 AALP_AA4G058100 AALP_AA7G089300 AALP_AA8G514500 AALP_AA3G371600 AALP_AA2G145500 AALP_AA7G172700 AALP_AAs74380U000100 AALP_AA5G204800 AALP_AA8G389800 AALP_AA3G250000 AALP_AA7G207300 AALP_AA3G281800
AALP_AA6G061300 AALP_AA8G511300 AALP_AA6G047800 AALP_AA8G382000 AALP_AAs67670U000200 AALP_AA8G283500 AALP_AA7G198900 AALP_AA7G069000 AALP_AA7G146400 AALP_AA4G090800 AALP_AA2G092800 AALP_AA2G103800 AALP_AAs61114U000100 AALP_AA7G149800 AALP_AAs42753U000200 AALP_AA3G359100 AALP_AA8G453100 AALP_AA1G208700 AALP_AAs67063U000100 AALP_AA8G333000 AALP_AA8G309600 AALP_AA6G139300 AALP_AA6G096500 AALP_AA3G173600 AALP_AA4G260400
AALP_AA8G317400 AALP_AA6G107400 AALP_AA8G208300 AALP_AAs66747U002100 AALP_AA3G161600 AALP_AA1G221400 AALP_AA8G048800 AALP_AA3G360500 AALP_AA6G269000 AALP_AA1G323100 AALP_AA8G188500 AALP_AA7G141300 AALP_AA6G337200 AALP_AA8G269200 AALP_AAs40358U000100 AALP_AAs60104U000100 AALP_AA5G252700 AALP_AA8G121600 AALP_AA6G153500 AALP_AA8G009500 AALP_AA7G225800 AALP_AA6G006000 AALP_AA8G188400 AALP_AA6G076700 AALP_AA8G139100
AALP_AAs48356U000400 AALP_AA8G166600 AALP_AA3G224800 AALP_AAs60001U000300 AALP_AA6G329000 AALP_AA3G051000 AALP_AA6G051800 AALP_AA4G201200 AALP_AA6G007100 AALP_AA4G002600 AALP_AA1G137100 AALP_AA8G510900 AALP_AAs72209U000200 AALP_AA8G185200 AALP_AA5G085100 AALP_AA6G318700 AALP_AAs47726U000200 AALP_AA8G511000 AALP_AA6G269100 AALP_AA8G264000 AALP_AA3G000100 AALP_AA7G115100 AALP_AA8G074600 AALP_AAs60910U000600 AALP_AA2G158500
AALP_AAs67262U000500 AALP_AA7G044200 AALP_AA3G266700 AALP_AA8G167200 AALP_AA2G244700 AALP_AA1G313000 AALP_AA8G056500 AALP_AA5G252900 AALP_AA8G008500 AALP_AA8G124600 AALP_AA6G281900 AALP_AA6G334900 AALP_AA4G181300 AALP_AA8G258200 AALP_AA6G176300 AALP_AA3G287000 AALP_AA4G224300 AALP_AA8G120300 AALP_AA6G255700 AALP_AA2G162200 AALP_AA6G345100 AALP_AA6G350800 AALP_AAs67063U000300 AALP_AA5G205900 AALP_AA2G118500
AALP_AA1G014400 AALP_AA3G312400 AALP_AA3G097700 AALP_AA5G212000 AALP_AA1G106300 AALP_AAs55026U000600 AALP_AAs74414U000100 AALP_AA2G030000 AALP_AA8G341700 AALP_AA1G162000 AALP_AA6G056800 AALP_AA1G010100 AALP_AA6G252400 AALP_AA6G004500 AALP_AA3G351800 AALP_AA5G269300 AALP_AA5G093200 AALP_AA3G160400 AALP_AA3G098200 AALP_AA7G153100 AALP_AA7G172800 AALP_AA1G348400 AALP_AAs39140U000600 AALP_AA5G038400 AALP_AA6G123200
AALP_AA6G088800 AALP_AA2G129400 AALP_AA2G246300 AALP_AA5G229000 AALP_AA7G034400 AALP_AA1G205400 AALP_AA5G083600 AALP_AA1G298000 AALP_AA4G011900 AALP_AA4G088900 AALP_AA7G150100 AALP_AA8G205500 AALP_AA5G084700 AALP_AA5G178000 AALP_AA4G025300 AALP_AA8G295200 AALP_AA4G099000 AALP_AA1G040300 AALP_AA3G163300 AALP_AA6G242800 AALP_AA1G093500 AALP_AA3G140100 AALP_AA6G223200 AALP_AA6G226800 AALP_AA1G342600
AALP_AA2G191200 AALP_AA3G273600 AALP_AAs46213U000300 AALP_AA7G141100 AALP_AA3G132600 AALP_AA7G074200 AALP_AA3G332800 AALP_AA6G160100 AALP_AA6G207200 AALP_AA7G155300 AALP_AA6G302000 AALP_AA7G083000 AALP_AA2G078800 AALP_AA3G039100 AALP_AA3G308500 AALP_AA5G080700 AALP_AA4G116000 AALP_AAs69805U000100 AALP_AA7G269300 AALP_AA4G088800 AALP_AAs58843U000200 AALP_AA8G234900 AALP_AA4G025000 AALP_AA3G356000 AALP_AA1G021400
AALP_AA3G294500 AALP_AA4G132300 AALP_AAs50735U000700
